Organism: Shewanella canadensis. Proteins placed by automatic annotation (unreviewed entries).

Sub-pathway: UDP-4-deoxy-4-formamido-beta-L-arabinose from UDP-alpha-D-glucuronate
Step 1 of 3: UDP-4-amino-4-deoxy-L-arabinose formyltransferase (EC 2.1.2.13); UDP-glucuronic acid oxidase (UDP-4-keto-hexauronic acid decarboxylating) (EC 1.1.1.305). Genes: arnA (EKG38_02610, A0A431X044)
  UDP-4-amino-4-deoxy-beta-L-arabinose + (6R)-10-formyltetrahydrofolate = UDP-4-deoxy-4-formamido-beta-L-arabinose + (6S)-5,6,7,8-tetrahydrofolate + H(+) [RHEA:24706]
  UDP-alpha-D-glucuronate + NAD(+) = UDP-beta-L-threo-pentopyranos-4-ulose + CO2 + NADH [RHEA:24702]
Step 2 of 3: UDP-4-amino-4-deoxy-L-arabinose aminotransferase (EC 2.6.1.87). Genes: arnB (EKG38_02620, A0A3S0KXK8)
  UDP-4-amino-4-deoxy-beta-L-arabinose + 2-oxoglutarate = UDP-beta-L-threo-pentopyranos-4-ulose + L-glutamate [RHEA:24710]

Pathway: UDP-4-deoxy-4-formamido-beta-L-arabinose biosynthesis (nucleotide-sugar biosynthesis) in Shewanella canadensis.
